Gut microbiome atlas model msp_1385, a genome-scale metabolic model of unclassified Blautia (metagenomic species pangenome msp_1385): subsystems with one or two reactions
The model file names no subsystems; reactions are grouped by the subsystem or pathway that their identifiers have in BiGG, VMH, KEGG or MetaCyc, so a group may be only a fragment of its pathway.

1. ATP:pyridoxal 5'-phosphotransferase, EC 2.7.1.35
   ATP + Pyridoxal → ADP + Pyridoxal phosphate  (cytosol)
2. O-Phospho-4-hydroxy-L-threonine phospho-lyase (adding water), EC 4.2.3.1
   H2O + 4-(Phosphonooxy)-threonine → Phosphate + H+ + 4-Hydroxy-L-threonine  (cytosol)
Subsystem: Vitamin B6 metabolism

1. Superoxide:superoxide oxidoreductase, EC 1.15.1.1
   2 O2- → O2 + H2O2  (cytosol)
Subsystem: superoxide radicals degradation

1. L-Alanine racemase, EC 5.1.1.1
   L-Alanine ⇌ D-Alanine  (cytosol)
2. D-AlanineD-Alanine ligase (ADP-forming), EC 6.3.2.4
   ATP + 2 D-Alanine → ADP + Phosphate + H+ + Ala-Ala  (cytosol)
Subsystem: D-Alanine metabolism

1. (S)-3-Hydroxy-3-methylglutaryl-CoA acetoacetate-lyase, EC 4.1.3.4
   HMG-CoA ⇌ Acetyl-CoA + Acetoacetate  (cytosol)
2. Succinyl-CoA:3-oxo-acid CoA-transferase, EC 2.8.3.5
   Succinyl-CoA + Acetoacetate ⇌ Succinate + Acetoacetyl-CoA  (cytosol)
Subsystem: Synthesis and degradation of ketone bodies

1. Nitrile aminohydrolase, EC 3.5.5.1, 3.5.5.2, 3.5.5.5, 3.5.5.7
   2 H2O + R-CN ⇌ NH3 + Carboxylic acid  (cytosol)
2. ATP:carbamate phosphotransferase, EC 2.7.2.2
   ADP + Carbamoylphosphate → ATP + H+ + Carbamate  (cytosol)
Subsystem: Nitrogen metabolism

1. O-Acetyl-L-homoserine acetate-lyase (adding methanethiol), EC 2.5.1.49, 4.2.99.10
   MTTL + O-Acetyl-L-homoserine → Acetate + L-Methionine + H+  (cytosol)
Subsystem: S-methyl-5-thio-alpha-D-ribose 1-phosphate degradation II

1. (R)-Lactate:NAD+ oxidoreductase, EC 1.1.1.28
   NADH + Pyruvate + H+ → NAD + D-Lactate  (cytosol)
Subsystem: Pyruvate metabolism

1. 3-Aminopropanoate:2-oxoglutarate aminotransferase, EC 2.6.1.19, 2.6.1.55
   2-Oxoglutarate + beta-Alanine ⇌ L-Glutamate + 3-Oxopropanoate  (cytosol)
Subsystem: beta-Alanine metabolism

1. Tetrahydrofolate:L-glutamate gamma-ligase (ADP-forming), EC 6.3.2.17
   ATP + L-Glutamate + Tetrahydrofolate → ADP + Phosphate + H+ + THF-L-glutamate  (cytosol)
2. 7,8-dihydropteroate:L-glutamate ligase (ADP-forming), EC 6.3.2.12, 6.3.2.17
   ATP + L-Glutamate + Dihydropteroate → ADP + Phosphate + H+ + Dihydrofolate  (cytosol)
Subsystem: Folate biosynthesis

1. D-Fructose 6-phosphate:D-glyceraldehyde-3-phosphate glycolaldehyde, EC 2.2.1.1
   D-fructose-6-phosphate + Glyceraldehyde3-phosphate ⇌ D-Xylulose5-phosphate + D-Erythrose4-phosphate  (cytosol)
Subsystem: Carbon fixation in photosynthetic organisms

1. Biotin:CoA ligase (AMP-forming), EC 6.2.1.11, 6.3.4.9, 6.3.4.10, 6.3.4.11, 6.3.4.15
   PPi + Biotinyl-5-AMP → ATP + H+ + BIOT  (cytosol)
2. Biotinyl-5'-AMP:apo-[carboxylase] ligase (AMP-forming), EC 6.3.4.9, 6.3.4.10, 6.3.4.11, 6.3.4.15
   Biotinyl-5-AMP + Apo-[carboxylase] → AMP + Holo-[carboxylase]  (cytosol)
Subsystem: Biotin metabolism

1. 4-Hydroxybenzoate carboxy-lyase, EC 4.1.1.61
   H+ + 4-Hydroxybenzoate → CO2 + Phenol  (cytosol)
2. Nitrile aminohydrolase, EC 3.5.5.1
   2 H2O + Cyanobenzene ⇌ NH3 + Benzoate  (cytosol)
Subsystem: Aminobenzoate degradation

1. UDP galactose:undecaprenyl-phosphate galactose phosphotransferase, EC 2.7.8.6
   UDP-galactose + Undecaprenylphosphate ⇌ UMP + alpha-D-Galactosyl-diphosphoundecaprenol  (cytosol)
Subsystem: succinoglycan biosynthesis

1. ATP:Sedoheptulose 7-phosphate 1-phosphotransferase, EC 2.7.1.11
   ATP + Sedoheptulose7-phosphate → ADP + Sedoheptulose 1,7-bisphosphate  (cytosol)
Subsystem: sedoheptulose bisphosphate bypass

1. L-Aspartate-4-semialdehyde hydro-lyase (adding pyruvate and, EC 4.2.1.52
   Pyruvate + L-Aspartate4-semialdehyde → 2 H2O + H+ + Dihydrodipicolinate  (cytosol)
Subsystem: L-lysine biosynthesis I

1. CTP:choline-phosphate cytidylyltransferase, EC 2.7.7.15
   CTP + H+ + 2-Trimethylaminoethylphosphonate ⇌ PPi + CMP-2-trimethylaminoethylphosphonate  (cytosol)
2. acetyl-CoA:demethylphosphinothricin N-acetyltransferase, EC 2.3.1.-, 2.3.1.183
   Acetyl-CoA + Demethylphosphinothricin ⇌ CoA + N-Adpt  (cytosol)
Subsystem: Phosphonate and phosphinate metabolism

1. 4-Hydroxyphenylacetate:CoA ligase (AMP-forming), EC 6.2.1.30, 6.2.1.-
   ATP + CoA + H+ + 4-Hydroxyphenylacetate → PPi + AMP + 4-Hydroxyphenylacetyl-CoA  (cytosol)
2. 3,4-Dihydroxyphenylethyleneglycol:NAD+ oxidoreductase, EC 1.1.1.1
   NADH + H+ + 3,4-Dihydroxymandelaldehyde → NAD + 3,4-Dihydroxyphenylethyleneglycol  (cytosol)
Subsystem: Tyrosine metabolism

1. (R)-Propane-1,2-diol:NAD+ oxidoreductase, EC 1.1.1.77
   NADH + H+ + D-Lactaldehyde → NAD + (R)-1,2-Propanediol  (cytosol)
Subsystem: methylglyoxal degradation VI

1. 3-Indoleacetonitrile aminohydrolase, EC 3.5.5.1
   2 H2O + 3-Indoleacetonitrile ⇌ NH3 + Indoleacetate  (cytosol)
Subsystem: Tryptophan metabolism

1. O3-Acetyl-L-serine acetate-lyase (adding hydrogen sulfide), EC 2.5.1.47
   O-Acetyl-L-serine + Selenide ⇌ Acetate + H+ + Selenocysteine  (cytosol)
Subsystem: superpathway of seleno-compound metabolism

1. dTDP-4-amino-4,6-dideoxy-D-galactose:2-oxoglutarate aminotransferase, EC 2.6.1.59, 2.6.1.33
   2-Oxoglutarate + dTDP-4-amino-4,6-dideoxy-D-galactose → L-Glutamate + dTDP-4-oxo-6-deoxy-D-glucose  (cytosol)
Subsystem: enterobacterial common antigen biosynthesis

1. UDP-2,3-bis(3-hydroxytetradecanoyl)-beta-D-glucosamine:2,3-bis-(3-, EC 2.4.1.182
   UDP-2,3-bis(3-hydroxytetradecanoyl)glucosamine + Lipid X ⇌ UDP + Lipid A disaccharide  (cytosol)
Subsystem: Lipopolysaccharide biosynthesis

1. ATP:sulfate adenylyltransferase, EC 2.7.7.4
   ATP + Selenate ⇌ PPi + Adenylylselenate  (cytosol)
2. Hydrogen selenide:NADP+ oxidoreductase, EC 1.8.1.-
   3 NADPH + 3 H+ + Selenite → 3 H2O + 3 NADP + Selenide  (cytosol)
Subsystem: Selenocompound metabolism

1. sedoheptulose-7-phosphate:D-glyceraldehyde-3-phosphate, EC 2.2.1.1
   ribose-5-phosphate + Aminofructose 6-phosphate → Sedoheptulose7-phosphate + Iminoerythrose 4-phosphate  (cytosol)
Subsystem: Biosynthesis of ansamycins

1. alcohol:NAD+ oxidoreductase, EC 1.1.1.1
   NADH + H+ + 1-Naphthaldehyde → NAD + 1-Naphthalenemethanol  (cytosol)
2. alcohol:NAD+ oxidoreductase, EC 1.1.1.1
   NADH + H+ + 2-Naphthaldehyde → NAD + (2-Naphthyl)methanol  (cytosol)
Subsystem: Naphthalene degradation

1. rxn04865, EC 1.1.1.271
   GDP-4-dehydro-D-rhamnose ⇌ GDP-4-keto-6-L-deoxygalactose  (cytosol)
Subsystem: colanic acid building blocks biosynthesis

1. fatty-acid--CoA ligase (tetradecanoate), EC 6.2.1.3
   ATP + CoA + H+ + Myristic acid → PPi + AMP + Myristoyl-CoA  (cytosol)
Subsystem: long-chain fatty acid activation

1. GDPmannose:dolichyl-phosphate O-beta-D-mannosyltransferase, EC 2.4.1.83
   GDP-mannose + Dolichyl phosphate ⇌ GDP + Dolichyl phosphate D-mannose  (cytosol)
Subsystem: N-Glycan biosynthesis

1. S-(5-deoxy-D-ribos-5-yl)-L-homocysteine homocysteine-lyase, EC 4.4.1.21
   S-Ribosylhomocysteine → Homocysteine + 4-5-dihydroxy-2-3-pentanedione  (cytosol)
Subsystem: S-adenosyl-L-methionine cycle I

1. (3R)-3-Hydroxyacyl-CoA:NADP+ oxidoreductase, EC 1.1.1.36
   NADPH + H+ + 3-Oxoacyl-CoA → NADP + (R)-3-Hydroxyacyl-CoA  (cytosol)
Subsystem: Fatty acid elongation

1. N-Acetyl-D-galactosaminyl-(N-acetylneuraminyl)-D-galactosyl-D-, EC 3.2.1.52
   H2O + GM2 → N-Acetyl-D-chondrosamine + GM3  (cytosol)
Subsystem: Glycosphingolipid biosynthesis - ganglio series

1. Penicillin hydrolase, EC 3.5.2.6
   H2O + Penam → H+ + Penicilloic acid  (cytosol)
Subsystem: Penicillin and cephalosporin biosynthesis

1. rxn07456, EC 6.3.5.5
   2 ATP + NH3 + H2CO3 → 2 ADP + Phosphate + H+ + Carbamoylphosphate  (cytosol)
Subsystem: UREA CYCLE

1. D-Ala-D-Ala dipeptidase, EC 3.4.13.22, 3.4.17.14
   H2O + Ala-Ala ⇌ 2 D-Alanine  (cytosol)
Subsystem: vancomycin resistance I

1. rxn07573, EC 1.1.1.-
   NADPH + H+ + 3-Oxostearoyl-CoA → NADP + 3-Hydroxystearoyl-CoA  (cytosol)
Subsystem: Biosynthesis of unsaturated fatty acids

1. phenylacetonitrile aminohydrolase, EC 3.5.5.1
   NH3 + PACT → 2 H2O + H+ + Benzyl cyanide  (cytosol)
Subsystem: Styrene degradation

1. enoyl-[acyl-carrier-protein] reductase (NADH) (n-C16:0), EC 1.3.1.9
   NADH + H+ + (2E)-Hexadecenoyl-[acp] → NAD + Palmitoyl-ACP  (cytosol)
Subsystem: superpathway of fatty acid biosynthesis II (plant)

1. stearoyl-glycerol-3-phosphate O-acyltransferase, EC 2.3.1.15
   Glycerol-3-phosphate + strcoa → CoA + 1-octadecanoyl-sn-glycerol 3-phosphate  (cytosol)
Subsystem: superpathway of phospholipid biosynthesis I (bacteria)

1. Digalactosylceramide galactohydrolase, EC 3.2.1.22
   H2O + Digalactosylceramide → Galactose + Cerebroside  (cytosol)
Subsystem: Sphingolipid metabolism

1. trans-3-Chloro-2-propene-1-ol:NAD+ oxidoreductase, EC 1.1.1.1
   NAD + trans-3-Chloro-2-propene-1-ol ⇌ NADH + H+ + 3-Chloroallyl aldehyde  (cytosol)
2. cis-3-Chloro-2-propene-1-ol:NAD+ oxidoreductase, EC 1.1.1.1
   NAD + cis-3-Chloro-2-propene-1-ol ⇌ NADH + H+ + cis-3-Chloroallyl aldehyde  (cytosol)
Subsystem: Chloroalkane and chloroalkene degradation

1. 2-dehydro-L-idonate:NADP+ 5-oxidoreductase, EC 1.1.1.274
   NADP + L-Sorbosonate ⇌ NADPH + H+ + 2,5-diketo-D-gluconate  (cytosol)
Subsystem: ketogluconate metabolism

1. ATP synthase (four protons for one ATP) (periplasm), EC 3.6.3.14, 7.1.2.2
   ADP [cytosol] + Phosphate [cytosol] + 4 H+ [extracellularC] → H2O [cytosol] + ATP [cytosol] + 3 H+ [cytosol]
Subsystem: ATP biosynthesis

1. 4-Methyl-2-oxopentanoate:NAD+ oxidoreductase, EC 1.2.1.25
   ADP + Phosphate + Isovaleryl-CoA → ATP + CoA + Isovaleric acid  (cytosol)
Subsystem: L-leucine degradation I